Pathway: Styrene degradation - Trabulsiella odontotermitis
KEGG pathway toe00643
Organism: Trabulsiella odontotermitis (Prokaryotes > Bacteria > Enterobacteria > Trabulsiella)
Genes are placed on KEGG's reference pathway by orthology. The organism may not use every step.
Class: Metabolism > Xenobiotics biodegradation and metabolism

Reactions:
  4-Maleylacetoacetate <=> 4-Fumarylacetoacetate (R03181, EC 5.2.1.2). Catalysed by maleylacetoacetate isomerase: maiA (QMG90_04835).
  Acrylamide => Acrylic acid. Acrylic acid + Ammonia <=> Acrylamide + H2O (R05551, EC 3.5.1.4). Catalysed by amidase: QMG90_09040.
  Phenylacetaldehyde => Phenylacetic acid. Phenylacetaldehyde + NAD+ + H2O <=> Phenylacetic acid + NADH + H+ (R02536, EC 1.2.1.39). Catalysed by phenylacetaldehyde dehydrogenase: QMG90_10710.
  2-Phenylacetamide => Phenylacetic acid. 2-Phenylacetamide + H2O <=> Phenylacetic acid + Ammonia (R02540, EC 3.5.1.4). Catalysed by amidase: QMG90_09040.
